A KEGG organism pathway
Organism: Brevibacillus gelatini (Prokaryotes > Bacteria > Bacilli > Brevibacillus)
Genes are placed on KEGG's reference pathway by orthology. The organism may not use every step.
Only part of this genome's gene assignments is listed here.

[Genes]
* trpE (AAFJ72_10115): anthranilate synthase component I [K01657; EC 4.1.3.27]
* AAFJ72_03060: ABC transporter ATP-binding protein [K01996]
* AAFJ72_01860: ABC transporter ATP-binding protein [K02031]
* secA (AAFJ72_19455): preprotein translocase subunit SecA [K03070; EC 7.4.2.8]
* secE (AAFJ72_01230): preprotein translocase subunit SecE [K03073]
* secG (AAFJ72_19060): preprotein translocase subunit SecG [K03075]
* secY (AAFJ72_01420): preprotein translocase subunit SecY [K03076]
* ffh (AAFJ72_13040): signal recognition particle subunit SRP54 [K03106; EC 3.6.5.4]
* ftsY (AAFJ72_13050): fused signal recognition particle receptor [K03110]
* yajC (AAFJ72_07530): preprotein translocase subunit YajC [K03210]
* yidC (AAFJ72_21520): YidC/Oxa1 family membrane protein insertase [K03217]
* hfq (AAFJ72_12310): host factor-I protein [K03666]
* spo0A (AAFJ72_09500): two-component system, response regulator, stage 0 sporulation protein A [K07699]
* AAFJ72_19320: accessory gene regulator B family protein [K07813]
* ribD (AAFJ72_17655): diaminohydroxyphosphoribosylaminopyrimidine deaminase / 5-amino-6-(5-phosphoribosylamino)uracil reductase [K11752; EC 3.5.4.26, 1.1.1.193]
* secD (AAFJ72_07560): SecD/SecF fusion protein [K12257]

This pathway is Quorum sensing - Brevibacillus gelatini.
KEGG pathway bgel02024
Class: Cellular Processes > Cellular community - prokaryotes
